N-acetylneuraminate degradation in [Ruminococcus] lactaris ATCC 29176

Class: Amino-sugar metabolism. Proteins placed by automatic annotation (unreviewed entries).

Sub-pathway: D-fructose 6-phosphate from N-acetylneuraminate
Step 5 of 5: glucosamine-6-phosphate deaminase (EC 3.5.99.6). Genes: nagB (RUMLAC_01669, B5CQC4)
  alpha-D-glucosamine 6-phosphate + H2O = beta-D-fructose 6-phosphate + NH4(+) [RHEA:12172]
